Chlorocyclohexane and chlorobenzene degradation in Streptococcus periodonticum
Subsystem of 2490633.3 (emmamglass/ProbioticsAndWomensHealth), a genome-scale metabolic model of Streptococcus periodonticum. It holds 5 reactions and 2 genes.
The model file names no subsystems; reactions are grouped by the subsystem or pathway that their identifiers have in BiGG, VMH, KEGG or MetaCyc, so a group may be only a fragment of its pathway.
Gene identifiers with a prefix, such as cdj:BFC22_05355, appear to be sequence matches in KEGG and can belong to other species.

1. Chloroacetic acid halidohydrolase, EC 3.8.1.2, 3.8.1.3
   Chloroacetic acid + H2O <-> Cl- + H+ + Glycolate  (cytosol)
   Genes: cdj:BFC22_05355

2. LINB2-RXN, EC 3.8.1.5
   2,4,5-Trichloro-2,5-cyclohexadiene-1-ol + H2O <-> 2,5-Dichloro-2,5-cyclohexadiene-1,4-diol + H+ + Cl-  (cytosol)
   Genes: dia:Dtpsy_1592

3. 1,3,4,6-Tetrachloro-1,4-cyclohexadiene chlorohydrolase, EC 3.8.1.5
   1,3,4,6-Tetrachloro-1,4-cyclohexadiene + H2O <-> H+ + Cl- + 2,4,5-Trichloro-2,5-cyclohexadiene-1-ol  (cytosol)
   Genes: dia:Dtpsy_1592

4. beta-hexachlorocyclohexane halidohydrolase, EC 3.8.1.5
   beta-BHC + H2O <-> beta-2,3,4,5,6-Pentachlorocyclohexanol + H+ + Cl-  (cytosol)
   Genes: dia:Dtpsy_1592

5. beta-2,3,4,5,6-Pentachlorocyclohexanol halidohydrolase, EC 3.8.1.5
   H2O + beta-2,3,4,5,6-Pentachlorocyclohexanol <-> beta-2,3,5,6-Tetrachloro-1,4-cyclohexanediol + H+ + Cl-  (cytosol)
   Genes: dia:Dtpsy_1592